# Protein biosynthesis > ribosome biogenesis > large ribosomal subunit (LSU) > LSU proteome > component RPL40

Organism: Dioscorea dumetorum
Source: MapMan bin assignment (PLAZA 5.0)

Genes assigned to this bin (4):
- DDU046G0013
- DDU739G0482
- DDU879G0262
- DDU892G0003

Identifier: 17.1.2.1.43
Parent bin: Protein biosynthesis > ribosome biogenesis > large ribosomal subunit (LSU) > LSU proteome
